S-adenosyl-L-methionine cycle

Organism: Oryza glaberrima
Source: Plant Reactome R-OGL-1119501; GO: L-methionine cycle (GO:0033353)

Inferred computationally, by protein orthology, from the curated rice pathway; names of forms and residue numbers follow that pathway's proteins.

Parent pathway: Amino acid metabolism

Steps in order:

1. Adenosylhomocysteinase
Equation: AdoHcy + H2O => LHCYS + Ade-Rib
Location: cytosol
Enzyme or catalyst: LOC127754336, adenosylhomocysteinase activity (EC 3.13.2.1)
Where:
  AdoHcy = S-adenosyl-L-homocysteine zwitterion
  LHCYS = L-homocysteine
  Ade-Rib = adenosine
Leads to: step 2

2. 5-methyltetrahydropteroyltriglutamate--homocysteine S-methyltransferase
Equation: LHCYS + 5-methyltetrahydropteroyltri-L-glutamate => L-Met + tetrahydropteroyltri-L-glutamate
Location: cytosol
Enzyme or catalyst: Homologues of 5-methyltetrahydropteroyltriglutamate--homocysteine methyltransferase (LOC_OS12G42876.1), 5-methyltetrahydropteroyltriglutamate-homocysteine S-methyltransferase activity (EC 2.1.1.14)
Where:
  5-methyltetrahydropteroyltri-L-glutamate = 5-methyltetrahydropteroyltri-L-glutamic acid
  L-Met = L-methionine zwitterion
  tetrahydropteroyltri-L-glutamate = tetrahydropteroyltri-L-glutamic acid
  Homologues of 5-methyltetrahydropteroyltriglutamate--homocysteine methyltransferase (LOC_OS12G42876.1) = any of ORGLA12G0165900, ORGLA12G0166100
Follows, from another pathway: cystathionine beta-lyase (in Methionine biosynthesis II)
Leads to: step 3

3. Methionine adenosyltransferase
Equation: L-Met + ATP + H2O => AdoMet + Pi + PPi
Location: cytosol
Enzyme or catalyst: S-adenosylmethionine synthetases, methionine adenosyltransferase activity (EC 2.5.1.6)
Where:
  AdoMet = S-adenosyl-L-methionine zwitterion
  S-adenosylmethionine synthetases = any of LOC127755519, LOC127769534, LOC127776269
Leads on, in another pathway, to: 1-aminocyclopropane-1-carboxylate synthase (in Methionine salvage pathway)

Participating genes (6): LOC127754336, LOC127755519, LOC127769534, LOC127776269, ORGLA12G0165900, ORGLA12G0166100